Iron-sulfur cluster biosynthesis in Methanospirillum lacunae

Class: Cofactor biosynthesis. Proteins placed by automatic annotation (unreviewed entries).

Member: cysteine desulfurase (EC 2.8.1.7). Genes: nifS (DK846_13500, A0A2V2MUC0)
  (sulfur carrier)-H + L-cysteine = (sulfur carrier)-SH + L-alanine [RHEA:43892]
